Organism: Marchantia polymorpha
Source: MapMan bin assignment (PLAZA 5.0)

Genes assigned to this bin (2):
- Mapoly0078s0013
- Mapoly0033s0117

MapMan bin: Protein biosynthesis > ribosome biogenesis > large ribosomal subunit (LSU) > LSU proteome > component RPL27a
Identifier: 17.1.2.1.28
Parent bin: Protein biosynthesis > ribosome biogenesis > large ribosomal subunit (LSU) > LSU proteome
